Pathway: Teichoic acid biosynthesis - Flavobacterium cerinum
KEGG pathway fcu00552
Organism: Flavobacterium cerinum (Prokaryotes > Bacteria > Bacteroidota > Flavobacterium)
Derived from the reference map by orthology, which does not show that the pathway is active here.
Class: Metabolism > Glycan biosynthesis and metabolism

Teichoic acids (TAs) are a class of cell surface glycopolymers found in the cell wall of Gram-positive bacteria. They are anionic polymers consisting of glycerol phosphate (GroP) or ribitol phosphate (RboP) repeat units linked by phosphodiester bonds. There are two types of teichoic acids: wall teichoic acid (WTA), which is attached to peptidoglycan by a disaccharide linkage unit, and lipoteichoic acid (LTA), which is attached to the plasma membrane by the Glc-DAG anchor. The repat units of both WTA and LTA may further be modified by glycosyl residues and/or D-alanine esters, generating structural variations.

Reactions
* di-trans,poly-cis-Undecaprenyl diphosphate => di-trans,poly-cis-Undecaprenyl phosphate. di-trans,poly-cis-Undecaprenyl diphosphate + H2O <=> di-trans,poly-cis-Undecaprenyl phosphate + Orthophosphate (R05627, EC 3.6.1.27). Catalysed by undecaprenyl-diphosphatase: NOX80_01805; undecaprenyl-diphosphatase: NOX80_00965, NOX80_10925.
